7,8-dihydroneopterin triphosphate biosynthesis in Campylobacter avium LMG 24591

Class: Cofactor biosynthesis. Proteins placed by automatic annotation (unreviewed entries).

Sub-pathway: 7,8-dihydroneopterin triphosphate from GTP
Step 1 of 1: GTP cyclohydrolase I (EC 3.5.4.16). Genes: folE (CAV_0017, A0A222MUI5)
  GTP + H2O = 7,8-dihydroneopterin 3'-triphosphate + formate + H(+) [RHEA:17473]
